Menaquinone biosynthesis in Aminobacterium colombiense DSM 12261

Genome GCF_000025885.1 (Synergistota); 2 of 12 orthologous groups present.

- MenE/FadK, O-succinylbenzoic acid-CoA ligase (COG0318; EC 6.2.1.26): AMICO_RS01895 (WP_013047785.1, 493 aa), AMICO_RS08220 (WP_013048990.1, 496 aa), AMICO_RS09115 (WP_013049166.1, 503 aa)
- FadM, 1,4-dihydroxy-2-naphthoyl-CoA hydrolase (COG0824; EC 3.1.2.28): AMICO_RS07820 (WP_013048912.1, 138 aa)
Not found in this genome: MenF (COG1169), MenD (COG1165), MenH (COG0596), MenC (COG1441), MenB (COG0447), MenA (COG1575), MqnA (COG1427), Add (COG1816), MtnN (COG0775), MqnD (COG2107)
